Pathway: Pyruvate metabolism - Nocardioides rotundus
KEGG pathway nro00620
Organism: Nocardioides rotundus (Prokaryotes > Bacteria > Actinomycetota > Nocardioides)
Derived from the reference map by orthology, which does not show that the pathway is active here.
Only part of this genome's gene assignments is listed here.
Class: Metabolism > Carbohydrate metabolism

[Pyruvate oxidation, pyruvate => acetyl-CoA (module M00307, complete in this genome)]
1) Pyruvate + Thiamin diphosphate => 2-(alpha-Hydroxyethyl)thiamine diphosphate. Pyruvate + Thiamin diphosphate <=> 2-(alpha-Hydroxyethyl)thiamine diphosphate + CO2 (R00014, EC 1.2.4.1). Catalysed by pyruvate dehydrogenase E1 component: aceE (K8W59_06295).
2) 2-(alpha-Hydroxyethyl)thiamine diphosphate + Enzyme N6-(lipoyl)lysine <=> [Dihydrolipoyllysine-residue acetyltransferase] S-acetyldihydrolipoyllysine + Thiamin diphosphate (R03270, EC 1.2.4.1). Catalysed by pyruvate dehydrogenase E1 component: aceE.
3) [Dihydrolipoyllysine-residue acetyltransferase] S-acetyldihydrolipoyllysine <=> Acetyl-CoA + Enzyme N6-(dihydrolipoyl)lysine. Acetyl-CoA + Enzyme N6-(dihydrolipoyl)lysine <=> CoA + [Dihydrolipoyllysine-residue acetyltransferase] S-acetyldihydrolipoyllysine (R02569, EC 2.3.1.12). Catalysed by pyruvate dehydrogenase E2 component (dihydrolipoyllysine-residue acetyltransferase): sucB (K8W59_06915).
  Alternative to steps 1-3: Pyruvate => Acetyl-CoA. Pyruvate + CoA + NAD+ <=> Acetyl-CoA + CO2 + NADH + H+ (R00209, EC 1.2.1.104). Catalysed by pyruvate dehydrogenase E1 component: aceE; dihydrolipoyl dehydrogenase: lpdA (K8W59_06920), lpdA (K8W59_12475); pyruvate dehydrogenase E2 component (dihydrolipoyllysine-residue acetyltransferase): sucB. Alternatively: 2 Reduced ferredoxin + Acetyl-CoA + CO2 + 2 H+ <=> 2 Oxidized ferredoxin + Pyruvate + CoA (R01196, EC 1.2.7.11). Catalysed by 2-oxoglutarate/2-oxoacid ferredoxin oxidoreductase subunit alpha: K8W59_01780; 2-oxoglutarate/2-oxoacid ferredoxin oxidoreductase subunit beta: K8W59_01775.
4) Enzyme N6-(dihydrolipoyl)lysine <=> Enzyme N6-(lipoyl)lysine. Enzyme N6-(dihydrolipoyl)lysine + NAD+ <=> Enzyme N6-(lipoyl)lysine + NADH + H+ (R07618, EC 1.8.1.4). Catalysed by dihydrolipoyl dehydrogenase: lpdA.

[Further reactions]
  Pyruvate <=> Phosphoenolpyruvate. ATP + Pyruvate + Orthophosphate <=> AMP + Phosphoenolpyruvate + Diphosphate (R00206, EC 2.7.9.1). Catalysed by pyruvate, orthophosphate dikinase: ppdK (K8W59_10955), K8W59_19870.
  Oxaloacetate <=> (S)-Malate. (S)-Malate + NAD+ <=> Oxaloacetate + NADH + H+ (R00342, EC 1.1.1.37). Catalysed by malate dehydrogenase: K8W59_12660.
  Pyruvate <=> Phosphoenolpyruvate. ATP + Pyruvate + H2O <=> AMP + Phosphoenolpyruvate + Orthophosphate (R00199, EC 2.7.9.2). Catalysed by pyruvate, water dikinase: ppsA (K8W59_10005).
  Phosphoenolpyruvate => Pyruvate. ATP + Pyruvate <=> ADP + Phosphoenolpyruvate (R00200, EC 2.7.1.40). Catalysed by pyruvate kinase: pyk (K8W59_10580).
  Acetyl phosphate => Acetate. Acetyl phosphate + H2O <=> Acetate + Orthophosphate (R00317, EC 3.6.1.7). Catalysed by acylphosphatase: K8W59_15945.
  Acetate <=> Acetyl adenylate. ATP + Acetate <=> Diphosphate + Acetyl adenylate (R00316, EC 6.2.1.1). Catalysed by acetyl-CoA synthetase: K8W59_07055, acs (K8W59_17245).
  Acetyl adenylate <=> Acetyl-CoA. Acetyl adenylate + CoA <=> AMP + Acetyl-CoA (R00236, EC 6.2.1.1). Catalysed by acetyl-CoA synthetase: K8W59_07055, acs.
  Acetyl-CoA => Acetoacetyl-CoA. 2 Acetyl-CoA <=> CoA + Acetoacetyl-CoA (R00238, EC 2.3.1.9). Catalysed by acetyl-CoA C-acetyltransferase: K8W59_00730, K8W59_09700, K8W59_10995, K8W59_14535, K8W59_19810.
  (S)-Malate <=> Pyruvate. (S)-Malate + NAD+ <=> Pyruvate + CO2 + NADH + H+ (R00214, EC 1.1.1.38). Catalysed by malate dehydrogenase (oxaloacetate-decarboxylating): K8W59_11435, K8W59_17895.
  Pyruvate => Oxaloacetate. ATP + Pyruvate + HCO3- <=> ADP + Orthophosphate + Oxaloacetate (R00344, EC 6.4.1.1). Catalysed by pyruvate carboxylase: K8W59_12455.
  Acetyl-CoA => Malonyl-CoA. ATP + Acetyl-CoA + HCO3- <=> ADP + Orthophosphate + Malonyl-CoA (R00742, EC 6.4.1.2). Catalysed by acetyl-CoA carboxylase, biotin carboxylase subunit: K8W59_19860; acetyl-CoA/propionyl-CoA/long-chain acyl-CoA carboxylase, biotin carboxylase, biotin carboxyl carrier protein: K8W59_12420.
  Acetyl-CoA => alpha-Isopropylmalate. alpha-Isopropylmalate + CoA <=> Acetyl-CoA + 3-Methyl-2-oxobutanoic acid + H2O (R01213, EC 2.3.3.13). Catalysed by 2-isopropylmalate synthase: leuA (K8W59_06050), cimA (K8W59_13900).
  Phosphoenolpyruvate => Pyruvate. Nucleoside triphosphate + Pyruvate <=> NDP + Phosphoenolpyruvate (R02320, EC 2.7.1.40). Catalysed by pyruvate kinase: pyk.
  Oxaloacetate <=> Phosphoenolpyruvate. GTP + Oxaloacetate <=> GDP + Phosphoenolpyruvate + CO2 (R00431, EC 4.1.1.32). Catalysed by phosphoenolpyruvate carboxykinase (GTP): K8W59_17880.
  Oxaloacetate <=> Phosphoenolpyruvate. ITP + Oxaloacetate <=> IDP + Phosphoenolpyruvate + CO2 (R00726, EC 4.1.1.32). Catalysed by phosphoenolpyruvate carboxykinase (GTP): K8W59_17880.
  Oxaloacetate => Pyruvate. Oxaloacetate + 2 Sodium cation <=> Pyruvate + CO2 + 2 Sodium cation (R12212, EC 7.2.4.2). Catalysed by oxaloacetate decarboxylase (Na+ extruding) subunit alpha: K8W59_19855.
  (S)-Malate <=> Fumarate. (S)-Malate <=> Fumarate + H2O (R01082, EC 4.2.1.2). Catalysed by fumarate hydratase, class I: K8W59_03845; fumarate hydratase, class II: K8W59_03815.
  (R)-S-Lactoylglutathione => (R)-Lactate. (R)-S-Lactoylglutathione + H2O <=> Glutathione + (R)-Lactate (R01736, EC 3.1.2.6). Catalysed by hydroxyacylglutathione hydrolase: K8W59_07450.
  Methylglyoxal => (R)-Lactate. (R)-Lactate <=> Methylglyoxal + H2O (R09796, EC 4.2.1.130). Catalysed by D-lactate dehydratase / protein deglycase: hchA (K8W59_06575).

[Other genes on the map]
  K8W59_16215: alpha-hydroxy-acid oxidizing protein [K29125; EC 1.1.5.15]

[Modules complete in this genome]
  Pyruvate oxidation, pyruvate => acetyl-CoA (M00307)
